Organism: Gulosibacter chungangensis. Proteins placed by automatic annotation (unreviewed entries).

Sub-pathway: 2-amino-4-hydroxy-6-hydroxymethyl-7,8-dihydropteridine diphosphate from 7,8-dihydroneopterin triphosphate
Step 4 of 4: 2-amino-4-hydroxy-6-hydroxymethyldihydropteridine diphosphokinase (EC 2.7.6.3); dihydroneopterin aldolase (EC 4.1.2.25). Genes: folB (F8O05_14175, A0A7J5B8B5)
  6-hydroxymethyl-7,8-dihydropterin + ATP = (7,8-dihydropterin-6-yl)methyl diphosphate + AMP + H(+) [RHEA:11412]
  7,8-dihydroneopterin = 6-hydroxymethyl-7,8-dihydropterin + glycolaldehyde [RHEA:10540]

Pathway: tetrahydrofolate biosynthesis (cofactor biosynthesis) in Gulosibacter chungangensis.
